Organism: Candidatus Protochlamydia amoebophila UWE25. Proteins placed by automatic annotation (unreviewed entries).

Member: tRNA-guanosine(34) preQ1 transglycosylase (EC 2.4.2.29). Genes: tgt (PC_RS03820, A0A2P9H9M8)
  7-aminomethyl-7-carbaguanine + guanosine(34) in tRNA = 7-aminomethyl-7-carbaguanosine(34) in tRNA + guanine [RHEA:24104]

Pathway: tRNA-queuosine biosynthesis (trna modification) in Candidatus Protochlamydia amoebophila UWE25.
